# Carbohydrate metabolism > starch metabolism > degradation > sugar translocation > maltose transporter (MEX)

Organism: Durio zibethinus
Source: MapMan bin assignment (PLAZA 5.0)

Genes assigned to this bin (1):
- Duzib177G1190

Identifier: 3.2.3.4.1
Parent bin: Carbohydrate metabolism > starch metabolism > degradation > sugar translocation
